Serine biosynthesis in Castellaniella defragrans 65Phen

Genome GCF_000612685.1 (Betaproteobacteria); 4 of 4 orthologous groups present.

- SerA, Phosphoglycerate dehydrogenase (COG0111; EC 1.1.1.95): BN940_RS07220 (WP_043681596.1, 310 aa), BN940_RS15220 (WP_043684341.1, 399 aa)
- SerC, Phosphoserine aminotransferase (COG1932; EC 2.6.1.52): BN940_RS06860 (WP_242404301.1, 378 aa)
- SerB, Phosphoserine phosphatase (COG0560; EC 3.1.3.3): BN940_RS04835 (WP_043685896.1, 283 aa), BN940_RS14620 (WP_043684173.1, 233 aa)
- GlyA, Glycine/serine hydroxymethyltransferase (COG0112; EC 2.1.2.1): BN940_RS07540 (WP_043681704.1, 417 aa), BN940_RS17035 (WP_043685016.1, 414 aa)
